Two-component system - Halorubrum lacusprofundi
KEGG pathway hla02020
Organism: Halorubrum lacusprofundi (Prokaryotes > Archaea > Methanobacteriota > Halorubrum)
The steps and any description are KEGG's general ones. This genome's genes are matched to them by orthology.
Class: Environmental Information Processing > Signal transduction

Interactions and regulation (reference wiring, genes placed by orthology):
The complex of Hlac_2263 [cheA] + Hlac_1029 [mcp] group (Hlac_1029 [mcp], Hlac_1681 [mcp], Hlac_0084 [mcp], Hlac_2290 [mcp], Hlac_2726 [mcp]) + Hlac_2261 [cheW] activates Hlac_0694 [cheY]/Hlac_2561 [cheY] and Hlac_2262 [cheB] by phosphorylation.
Hlac_2262 [cheB] inhibits Hlac_1029 [mcp] group by demethylation.
Hlac_2264 [cheR] activates Hlac_1029 [mcp] group by methylation.

Genes:
Hlac_3551: ABC-type phosphate transport system, substrate binding protein [K02040]
Hlac_0502: phosphate binding protein [K02040]
Hlac_1803: cytochrome oxidase assembly [K02259; EC 1.17.99.9]
Hlac_2488: glycoside hydrolase family 68 [K00692; EC 2.4.1.10]
Hlac_0213: HpcH/HpaI aldolase [K01644; EC 4.1.3.34]
Hlac_0803: HpcH/HpaI aldolase [K01644; EC 4.1.3.34]
Hlac_2336: triphosphoribosyl-dephospho-CoA protein [K05966; EC 2.4.2.52]
Hlac_1335: DMSO reductase family type II enzyme, molybdopterin subunit [K00370; EC 1.7.5.1, 1.7.99.-]
Hlac_1336: DMSO reductase family type II enzyme, iron-sulfur subunit [K00371; EC 1.7.5.1, 1.7.99.-]
Hlac_2374: glutamine synthetase, type I [K01915; EC 6.3.1.2]
Hlac_1006: Thiolase [K00626; EC 2.3.1.9]
Hlac_3523: 3-ketoacyl-CoA thiolase [K00626; EC 2.3.1.9]
Hlac_0628: putative nonspecific lipid-transfer protein (sterol carrier protein) [K00626; EC 2.3.1.9]
Hlac_2264: MCP methyltransferase, CheR-type [K00575; EC 2.1.1.80]
Hlac_1029: methyl-accepting chemotaxis sensory transducer [K03406]
Hlac_1681: methyl-accepting chemotaxis sensory transducer [K03406]
Hlac_0084: methyl-accepting chemotaxis sensory transducer [K03406]
Hlac_2290: methyl-accepting chemotaxis sensory transducer [K03406]
Hlac_2726: methyl-accepting chemotaxis sensory transducer with Pas/Pac sensor [K03406]
Hlac_2261: CheW protein [K03408]
Hlac_2263: CheA signal transduction histidine kinase [K03407; EC 2.7.13.3]
Hlac_0694: response regulator receiver protein [K03413]
Hlac_2561: response regulator receiver protein [K03413]
Hlac_2262: response regulator receiver modulated CheB methylesterase [K03412; EC 3.1.1.61, 3.5.1.44]
Hlac_1116: hypothetical protein [K00404; EC 7.1.1.9]
